Organism: Acer truncatum
Source: MapMan bin assignment (PLAZA 5.0)

Factor (1):
Atru.chr11.1865

Factor (1):
Atru.chr8.1789

Factor (1):
Atru.chr7.2443

Factor (1):
Atru.chr1.3266

MapMan bin: Carbohydrate metabolism > starch metabolism > granule initiation
Identifier: 3.2.1
Parent bin: Carbohydrate metabolism > starch metabolism
Child terms with annotated genes: Carbohydrate metabolism > starch metabolism > granule initiation > initiation factor (PTST2) (1); Carbohydrate metabolism > starch metabolism > granule initiation > initiation factor (PTST3) (1); Carbohydrate metabolism > starch metabolism > granule initiation > initiation factor (MRC/PII1) (1); Carbohydrate metabolism > starch metabolism > granule initiation > initiation factor (MFP1) (1)
